EMBL GEMs Bosea vaviloviae Vaf18: Exchange and demand reactions
Organism: Bosea vaviloviae Vaf18
193 reactions.

Boundary reactions, extracellular space, both ways: D-Glucose; H2O; 2',3'-Cyclic AMP; 2',3'-Cyclic CMP; 2',3'-Cyclic GMP; 2',3'-Cyclic UMP; H+; 2-Phosphoglycolate; L-Leucine; 3'-AMP; 3'-cmp; 3'-GMP; 3 Hydroxyphenylacetic acid; 3-Methylbutanoic acid; 3-Oxoadipate; 3'-UMP; 4-Hydroxybenzaldehyde; 4-Hydroxybenzoate; L-Alanine; Chloride; Dextrin; L-Arabinose; Acetaldehyde; Acetate; Choline; Phosphate; Adenosine; Ammonium; Agmatine; 2-Oxoglutarate; L-Malate; L-Asparagine; D-Alanine; L-Glutamine; Glycine; L-Threonine; L-Arginine; Cys-Gly; Maltose; N-Acetyl-D-glucosamine(anhydrous)N-Acetylmuramic acid; D Arabinose; Fe3+; L-Lysine; Ornithine; L-Aspartate; Arsenite; Arsenate; Potassium; L-Proline; Cellobiose; Methanol; Butanesulfonate; Butanesulfonate; Butyrate (n-C4:0); Benzaldehyde; Benzoate; Calcium; Choline sulfate; Citrate; Magnesium; Mn2+; Co2+; Zinc; Succinate; Formate; Oxalate; CO2; Cu2+; Cu+; Cyanate; O2; L-Glutamate; Cytidine; Diacetyl; Decanoate (n-C10:0); Dodecanoate (n-C12:0); Deoxyribose; D-Galacturonate; Hexadecanoate (n-C16:0); Hexadecenoate (n-C16:1); Octadecanoate (n-C18:0); Octadecenoate (n-C18:1); Tetradecanoate (n-C14:0); Ethanesulfonate; Ethanesulfonate; Ethanol; H2; Fe2+; Enterochelin; Fe-enterobactin; Folate; D-Fructose; Fumarate; Sn-Glycero-3-phosphocholine; Sn-Glycero-3-phospho-1-inositol; Glycerophosphoserine; D-Galactonate; D Galactarate; D-Galactarate; Reduced glutathione; D-Glucuronate; Beta-1,3/1,4-glucan (Barley, n=6, Glc beta1->3,4 Glc); Beta-1,3/1,4-glucan (Barley, n=4, Glc beta1->3,4 Glc); Glycerol 3-phosphate; Glycine betaine; Glycerol 2-phosphate; Glycerol; Guanosine; Hydrogen sulfide; Hexanesulfonate; L-Histidine; 4-Hydroxyphenylacetate; Hypoxanthine; Taurine; Isocitrate; Indole 3 acetaldehyde; L-Isoleucine; Myo-Inositol; Isethionic acid; Isethionate; KDO(2)-lipid IV(A); Alpha L Arabinan; Lactose; L-Lactate; Laminaribiose; D-Malate; Maltoheptaose; Two linked disacharide pentapeptide murein units (uncrosslinked, middle of chain); Two disacharide linked murein units, pentapeptide crosslinked tetrapeptide (A2pm->D-ala) (middle of chain); Three disacharide linked murein units (pentapeptide crosslinked tetrapeptide (A2pm->D-ala) tetrapeptide corsslinked tetrapeptide (A2pm->D-ala)) (middle of chain); Two disacharide linked murein units, tetrapeptide corsslinked tetrapeptide (A2pm->D-ala) (middle of chain); Three disacharide linked murein units (tetrapeptide crosslinked tetrapeptide (A2pm->D-ala) & tetrapeptide corsslinked tetrapeptide (A2pm->D-ala)) (middle of chain); Two linked disacharide pentapeptide and tetrapeptide murein units (uncrosslinked, middle of chain); Two linked disacharide tetrapeptide murein units (uncrosslinked, middle of chain); Two linked disacharide tetrapeptide and tripeptide murein units (uncrosslinked, middle of chain); Two linked disacharide pentapeptide and tripeptide murein units (uncrosslinked, middle of chain); Melibiose; L-Methionine; Molybdate; Methanesulfonate; Nitrite; Nitrate; Nitric oxide; Uridine; Oxaloacetate; Undecaprenyl diphosphate galactose-rhamnose-mannose-abequose-acetyl; Octanoate (n-C8:0); Orotate; Phenylacetic acid; Phthiocerol dimycocerosate A (Mtb).
Boundary reactions, extracellular space, both ways: Propionate (n-C3:0); L-Prolinylglycine; Putrescine; Pyruvate; Sulfate; L-Valine; Ribitol; Spermidine; Urea; D-Ribose; L-Rhamnose; Salmochelin-S4-Fe-III; Salmochelin-S4; D-Sorbitol; Shikimate; Sulfite; Sulfur; Sucrose; Sulfoacetate; Sulfoacetate; D-tartrate; L-tartrate; Trimethylamine; Trimethylamine N-oxide; Toluene; Trehalose; Thiosulfate; Tetradecenoate (n-C14:1); Uracil; Xylan (12 backbone units, 3 glcur side chain); Xylan (4 backbone units, 1 glcur side chain); Xylan (8 backbone units, 2 glcur side chain); Xylotriose; D-Xylose; Xylobiose.
Boundary reactions, cytosol, leaves the system: P-Cresol; 4-Hydroxy-benzyl alcohol; 5'-deoxyribose; Aminoacetaldehyde; Bis-molybdopterin guanine dinucleotide; Heme O; Lipoate (protein bound); Siroheme.